Fatty acid biosynthesis in Allobacillus salarius

Class: Lipid metabolism. Proteins placed by automatic annotation (unreviewed entries).

Member: beta-ketoacyl-[acyl-carrier-protein] synthase III (EC 2.3.1.180); branched-chain beta-ketoacyl-[acyl-carrier-protein] synthase (EC 2.3.1.300). Genes: fabH (FPQ13_06890, A0A556PMA9)
  malonyl-[ACP] + acetyl-CoA + H(+) = 3-oxobutanoyl-[ACP] + CO2 + CoA [RHEA:12080]
  2-methylpropanoyl-CoA + malonyl-[ACP] + H(+) = 4-methyl-3-oxopentanoyl-[ACP] + CO2 + CoA [RHEA:42268]
  butanoyl-CoA + malonyl-[ACP] + H(+) = 3-oxohexanoyl-[ACP] + CO2 + CoA [RHEA:42248]
  3-methylbutanoyl-CoA + malonyl-[ACP] + H(+) = 5-methyl-3-oxohexanoyl-[ACP] + CO2 + CoA [RHEA:42272]
  hexanoyl-CoA + malonyl-[ACP] + H(+) = 3-oxooctanoyl-[ACP] + CO2 + CoA [RHEA:42256]
  propanoyl-CoA + malonyl-[ACP] + H(+) = 3-oxopentanoyl-[ACP] + CO2 + CoA [RHEA:42244]
  (2S)-2-methylbutanoyl-CoA + malonyl-[ACP] + H(+) = (4S)-4-methyl-3-oxohexanoyl-[ACP] + CO2 + CoA [RHEA:42276]
  heptanoyl-CoA + malonyl-[ACP] + H(+) = 3-oxononanoyl-[ACP] + CO2 + CoA [RHEA:42260]
  pentanoyl-CoA + malonyl-[ACP] + H(+) = 3-oxoheptanoyl-[ACP] + CO2 + CoA [RHEA:42252]
Member: 3-oxoacyl-[acyl-carrier-protein] reductase (EC 1.1.1.100). Genes: fabG (FPQ13_02330, A0A556PRT7)
  a (3R)-hydroxyacyl-[ACP] + NADP(+) = a 3-oxoacyl-[ACP] + NADPH + H(+) [RHEA:17397]
Member: beta-ketoacyl-[acyl-carrier-protein] synthase I (EC 2.3.1.41); beta-ketoacyl-[acyl-carrier-protein] synthase II (EC 2.3.1.179). Genes: fabF (FPQ13_06885, A0A556PM96)
  a fatty acyl-[ACP] + malonyl-[ACP] + H(+) = a 3-oxoacyl-[ACP] + holo-[ACP] + CO2 [RHEA:22836]
  (9Z)-hexadecenoyl-[ACP] + malonyl-[ACP] + H(+) = 3-oxo-(11Z)-octadecenoyl-[ACP] + holo-[ACP] + CO2 [RHEA:55040]
Other members. Genes: acpP (FPQ13_02335, A0A556PRU8), accB (FPQ13_00925, A0A556PTF4)
